Organism: Cicer arietinum ICC4958
Source: Carietinum_icc4958Cyc enzyme list, placed on PMN pathways by enzyme name (computationally predicted pathway/genome database)

Steps:
1. ATP + L-methionine + H2O => S-adenosyl-L-methionine + phosphate + diphosphate (EC 2.5.1.6)
   enzyme: methionine adenosyltransferase, encoded by Ca_07166, Ca_01340, Ca_07970, Ca_21761, Ca_11311
   follows step 4
2. S-adenosyl-L-methionine + a demethylated methyl acceptor => S-adenosyl-L-homocysteine + a methylated methyl acceptor + H+ (EC 2.1.1)
   no enzyme is linked to this step in the database
3. S-adenosyl-L-homocysteine + H2O => L-homocysteine + adenosine (EC 3.3.1.1)
   enzyme: adenosylhomocysteinase, encoded by Ca_13643, Ca_13681, Ca_16348
4. 5-methyltetrahydropteroyl tri-L-glutamate + L-homocysteine => tetrahydropteroyl tri-L-glutamate + L-methionine (EC 2.1.1.14)
   enzyme: cobalamin-independent homocysteine transmethylase, encoded by Ca_13571, Ca_06825, Ca_28243, Ca_04610, Ca_05090

Genes (13): Ca_07166, Ca_01340, Ca_07970, Ca_21761, Ca_11311, Ca_13643, Ca_13681, Ca_16348, Ca_13571, Ca_06825, Ca_28243, Ca_04610, Ca_05090

Pathway name: S-adenosyl-L-methionine cycle II

Identifier: PWY-5041
Synonyms: activated methyl cycle; SAM cycle
Pathway class: S-adenosyl-L-methionine Biosynthesis
Evidence in the reference record: computational

Summary (from the reference record of this pathway):
About 20% of methionine is used as a building block of proteins, and the rest of the methionine pool is converted to S-adenosyl-L-methionine (SAM) which is a methyl donor used for many cellular transmethylation reactions. Utilization of the methyl group of SAM is coupled by recycling of the homocysteinyl moiety and regeneration of methionine via the S-adenosyl-L-methionine cycle II (SAM cycle), also known as the activated methyl cycle. Within the SAM cycle, upon donating the methyl group, SAM is converted to S-adenosyl-L-homocysteine (SAH). SAH is then hydrolyzed to homocysteine by SAH hydrolase. The SAH hydrolase reaction is reversible and the equilibrium favors the synthesis of SAH not the hydrolysis of SAH. Thus removal of the hydrolysis products, homocysteine and adenosine, is critical to continual the SAM cycle, which is achieved by metabolizing homocysteine to methione via methione synthase. SAM is then regenerated from methionine to finish the cycle. The pathway is believed to occur universally in many organisms and is located in the cytosol[PMID 15024005]. The SAM cycle was shown to operate in young tea leaves where caffeine biosynthesis also occurs. The methyl group donated by SAM and the adenosine released from SAH were both incorporated to caffeine [PMID 11418110]. The methyl group is used in the three N-methylation steps of caffeine biosynthesis, whereas adenosine is one of the sources of the purine ring of caffeine.
